PSME_00021520 targets
Pseudotsuga menziesii, PlantRegMap

Method: promoter scan with the factor's binding motif, no further support

Genes with the motif in their promoter (144):
PSME_00024618 PSME_00040425 PSME_00040303 PSME_00005762 PSME_00032758 PSME_00004030 PSME_00036972 PSME_00026923 PSME_00010809 PSME_00044078 PSME_00014517 PSME_00047594 PSME_00053226 PSME_00051269 PSME_00008208 PSME_00008834 PSME_00023039 PSME_00034858 PSME_00020894 PSME_00044875 PSME_00009693 PSME_00049451 PSME_00011242 PSME_00048185 PSME_00022179
PSME_00003074 PSME_00031042 PSME_00050904 PSME_00000457 PSME_00053179 PSME_00056653 PSME_00025234 PSME_00006574 PSME_00005976 PSME_00052544 PSME_00033307 PSME_00052651 PSME_00031895 PSME_00053190 PSME_00019202 PSME_00030199 PSME_00011974 PSME_00015308 PSME_00009858 PSME_00032759 PSME_00004425 PSME_00013718 PSME_00009648 PSME_00046691 PSME_00036498
PSME_00003719 PSME_00016606 PSME_00028339 PSME_00029833 PSME_00033878 PSME_00043779 PSME_00007384 PSME_00040315 PSME_00016681 PSME_00046247 PSME_00024514 PSME_00031691 PSME_00001586 PSME_00016833 PSME_00018431 PSME_00018894 PSME_00031120 PSME_00025781 PSME_00055018 PSME_00033237 PSME_00002754 PSME_00052070 PSME_00048632 PSME_00035436 PSME_00004314
PSME_00012813 PSME_00006763 PSME_00002603 PSME_00028231 PSME_00054496 PSME_00014597 PSME_00026235 PSME_00054359 PSME_00007351 PSME_00013418 PSME_00049237 PSME_00056962 PSME_00024874 PSME_00003465 PSME_00004813 PSME_00043557 PSME_00010168 PSME_00044961 PSME_00041857 PSME_00027536 PSME_00050576 PSME_00050842 PSME_00038028 PSME_00048372 PSME_00032293
PSME_00000012 PSME_00044780 PSME_00006705 PSME_00038011 PSME_00037717 PSME_00017374 PSME_00048431 PSME_00001922 PSME_00008870 PSME_00020774 PSME_00038440 PSME_00051676 PSME_00004204 PSME_00055609 PSME_00029772 PSME_00031459 PSME_00027374 PSME_00006141 PSME_00045675 PSME_00054741 PSME_00000032 PSME_00038967 PSME_00009528 PSME_00013697 PSME_00055952
PSME_00018532 PSME_00045674 PSME_00037741 PSME_00013941 PSME_00022785 PSME_00035475 PSME_00050864 PSME_00027535 PSME_00016965 PSME_00006055 PSME_00034367 PSME_00052304 PSME_00037442 PSME_00056245 PSME_00020112 PSME_00049278 PSME_00015069 PSME_00040819 PSME_00006939
